Organism: Phenylobacterium haematophilum. Proteins placed by automatic annotation (unreviewed entries).

Member: L-erythrulose-1-phosphate isomerase (EC 5.3.1.33). Genes: tpiA (GGQ61_000886, A0A839ZWR0)
  L-erythrulose 1-phosphate = D-erythrulose 4-phosphate [RHEA:49588]

Pathway: erythritol degradation (carbohydrate metabolism) in Phenylobacterium haematophilum.
